EMBL GEMs Coprobacter secundus 177: Fatty acid activation
Organism: Coprobacter secundus 177
3 reactions and 2 genes.
The model file names no subsystems; reactions are grouped by the subsystem or pathway that their identifiers have in BiGG, VMH, KEGG or MetaCyc, so a group may be only a fragment of its pathway.

1. Fatty acid  CoA ligase  hexadecanoate (FACOAL160), EC 6.2.1.3
   ATP + Coenzyme A + Hexadecanoate (n-C16:0) -> AMP + Palmitoyl-CoA (n-C16:0CoA) + Diphosphate  (cytosol)
   Genes: WP_044224660.1 or WP_044224703.1

2. Fatty acid  CoA ligase  hexadecenoate (FACOAL161)
   ATP + Coenzyme A + Hexadecenoate (n-C16:1) -> AMP + Hexadecenoyl-CoA (n-C16:1CoA) + Diphosphate  (cytosol)
   Genes: WP_044224703.1

3. Fatty acid  CoA ligase  octadecenoate (FACOAL181)
   ATP + Coenzyme A + Octadecenoate (n-C18:1) -> AMP + Octadecenoyl-CoA (n-C18:1CoA) + Diphosphate  (cytosol)
   Genes: WP_044224703.1